One carbon pool by folate - Desulforapulum autotrophicum
KEGG pathway dat00670
Organism: Desulforapulum autotrophicum (Prokaryotes > Bacteria > Thermodesulfobacteriota > Desulforapulum)
Projected from a reference pathway through KEGG orthologs, so not all of it need apply to this organism.
Class: Metabolism > Metabolism of cofactors and vitamins

C1-unit interconversion, prokaryotes (module M00140, complete in this genome):
1. Tetrahydrofolate <=> 5,10-Methylenetetrahydrofolate. 5,10-Methylenetetrahydrofolate + Glycine + H2O <=> Tetrahydrofolate + L-Serine (R00945, EC 2.1.2.1). Catalysed by glycine hydroxymethyltransferase: glyA (HRM2_31300).
2. 5,10-Methylenetetrahydrofolate <=> 5,10-Methenyltetrahydrofolate. 5,10-Methylenetetrahydrofolate + NADP+ <=> 5,10-Methenyltetrahydrofolate + NADPH (R01220, EC 1.5.1.5). Catalysed by methylenetetrahydrofolate dehydrogenase (NADP+) / methenyltetrahydrofolate cyclohydrolase: folD (HRM2_16710).
3. 5,10-Methenyltetrahydrofolate <=> 10-Formyltetrahydrofolate. 5,10-Methenyltetrahydrofolate + H2O <=> 10-Formyltetrahydrofolate + H+ (R01655, EC 3.5.4.9). Catalysed by methylenetetrahydrofolate dehydrogenase (NADP+) / methenyltetrahydrofolate cyclohydrolase: folD; methenyltetrahydrofolate cyclohydrolase: fchA (HRM2_16720).
4. 10-Formyltetrahydrofolate <=> Tetrahydrofolate. Tetrahydrofolate + Formate + ATP <=> ADP + Orthophosphate + 10-Formyltetrahydrofolate (R00943, EC 6.3.4.3). Catalysed by formate--tetrahydrofolate ligase: fhs (HRM2_16700).

Methionine degradation (module M00035, partly present):
1. L-Methionine => S-Adenosyl-L-methionine. Orthophosphate + Diphosphate + S-Adenosyl-L-methionine <=> ATP + L-Methionine + H2O (R00177, EC 2.5.1.6). Catalysed by S-adenosylmethionine synthetase: metK (HRM2_23250).
2. S-Adenosyl-L-methionine => S-Adenosyl-L-homocysteine. Reaction R04858. No gene is listed for this step.
3. S-Adenosyl-L-homocysteine => L-Homocysteine. S-Adenosyl-L-homocysteine + H2O <=> Adenosine + L-Homocysteine (R00192, EC 3.13.2.1). Catalysed by adenosylhomocysteinase: ahcY (HRM2_23240).
4. L-Serine + L-Homocysteine => L-Cystathionine. Reaction R01290. No gene is listed for this step.

Further reactions:
- 5-Methyltetrahydrofolate <=> Tetrahydrofolate. 5-Methyltetrahydrofolate + L-Homocysteine <=> Tetrahydrofolate + L-Methionine (R00946, EC 2.1.1.13). Catalysed by 5-methyltetrahydrofolate--homocysteine methyltransferase: metH2 (HRM2_07460), HRM2_43970.
- Tetrahydrofolate <=> 5,10-Methylenetetrahydrofolate. [Protein]-S8-aminomethyldihydrolipoyllysine + Tetrahydrofolate <=> Dihydrolipoylprotein + 5,10-Methylenetetrahydrofolate + Ammonia (R04125, EC 2.1.2.10). Catalysed by glycine cleavage system T protein (aminomethyltransferase): gcvT (HRM2_25000), HRM2_46020.
- Dihydrofolate <=> Tetrahydrofolate. Tetrahydrofolate + NAD+ <=> Dihydrofolate + NADH + H+ (R00936, EC 1.5.1.3). Catalysed by dihydrofolate reductase: folA (HRM2_08780).
- Dihydrofolate <=> Tetrahydrofolate. Tetrahydrofolate + NADP+ <=> Dihydrofolate + NADPH + H+ (R00939, EC 1.5.1.3). Catalysed by dihydrofolate reductase: folA.
- 5,10-Methylenetetrahydrofolate <=> Tetrahydrofolate. 5,10-Methylenetetrahydrofolate + dUMP + NADPH + H+ <=> Tetrahydrofolate + dTMP + NADP+ (R06613, EC 2.1.1.148). Catalysed by thymidylate synthase (FAD): thyX (HRM2_18050).
- 5,10-Methylenetetrahydrofolate => 5-Methyltetrahydrofolate. 5-Methyltetrahydrofolate + NAD+ <=> 5,10-Methylenetetrahydrofolate + NADH + H+ (R07168, EC 1.5.1.54). Catalysed by methylenetetrahydrofolate reductase (NADH): HRM2_00740, HRM2_06100, metF1 (HRM2_16730), metF2 (HRM2_30790), metF3 (HRM2_30860).
- 5,10-Methenyltetrahydrofolate => Folinic acid. Folinic acid <=> 5,10-Methenyltetrahydrofolate + H2O (R02300, EC 2.1.2.10). Catalysed by glycine cleavage system T protein (aminomethyltransferase): gcvT, HRM2_46020.
- Folinic acid => 5,10-Methenyltetrahydrofolate. ATP + Folinic acid + H+ <=> ADP + Orthophosphate + 5,10-Methenyltetrahydrofolate (R02301, EC 6.3.3.2). Catalysed by 5-formyltetrahydrofolate cyclo-ligase: HRM2_11080.
- 5,10-Methenyltetrahydrofolate <=> 5-Formiminotetrahydrofolate. 5-Formiminotetrahydrofolate + H+ <=> 5,10-Methenyltetrahydrofolate + Ammonia (R02302, EC 4.3.1.4). Catalysed by glutamate formiminotransferase / formiminotetrahydrofolate cyclodeaminase: ftcD1 (HRM2_43160), ftcD2 (HRM2_44060).
- 5-Formiminotetrahydrofolate <=> Tetrahydrofolate. 5-Formiminotetrahydrofolate + L-Glutamate <=> Tetrahydrofolate + N-Formimino-L-glutamate (R02287, EC 2.1.2.5). Catalysed by glutamate formiminotransferase / formiminotetrahydrofolate cyclodeaminase: ftcD1, ftcD2.
- 5,10-Methenyltetrahydrofolate => Tetrahydrofolate. 5'-Phosphoribosylglycinamide + 5,10-Methenyltetrahydrofolate + H2O <=> 5'-Phosphoribosyl-N-formylglycinamide + Tetrahydrofolate (R04326, EC 2.1.2.2). Catalysed by phosphoribosylglycinamide formyltransferase 1: purN (HRM2_12340).
- Folinic acid => Tetrahydrofolate. Folinic acid + L-Glutamate <=> Tetrahydrofolate + N-Formyl-L-glutamate (R03189, EC 2.1.2.5). Catalysed by glutamate formiminotransferase / formiminotetrahydrofolate cyclodeaminase: ftcD1, ftcD2.
- 10-Formyltetrahydrofolate <=> Tetrahydrofolate. 10-Formyltetrahydrofolate + 5'-Phosphoribosylglycinamide <=> Tetrahydrofolate + 5'-Phosphoribosyl-N-formylglycinamide (R04325, EC 2.1.2.2). Catalysed by phosphoribosylglycinamide formyltransferase 1: purN.
- 10-Formyltetrahydrofolate <=> Tetrahydrofolate. 10-Formyltetrahydrofolate + 1-(5'-Phosphoribosyl)-5-amino-4-imidazolecarboxamide <=> Tetrahydrofolate + 1-(5'-Phosphoribosyl)-5-formamido-4-imidazolecarboxamide (R04560, EC 2.1.2.3). Catalysed by phosphoribosylaminoimidazolecarboxamide formyltransferase / IMP cyclohydrolase: purH1 (HRM2_33050), purH2 (HRM2_33060).
- Folate => Tetrahydrofolate. Tetrahydrofolate + 2 NAD+ <=> Folate + 2 NADH + 2 H+ (R00937, EC 1.5.1.3). Catalysed by dihydrofolate reductase: folA.
- Folate => Tetrahydrofolate. Tetrahydrofolate + 2 NADP+ <=> Folate + 2 NADPH + 2 H+ (R00940, EC 1.5.1.3). Catalysed by dihydrofolate reductase: folA.
- Folate <=> Dihydrofolate. Dihydrofolate + NAD+ <=> Folate + NADH + H+ (R02235, EC 1.5.1.3). Catalysed by dihydrofolate reductase: folA.
- Folate <=> Dihydrofolate. Dihydrofolate + NADP+ <=> Folate + NADPH + H+ (R02236, EC 1.5.1.3). Catalysed by dihydrofolate reductase: folA.

Other genes on the map:
- gcvP1 (HRM2_24980): GcvP1 [K00282; EC 1.4.4.2]
- gcvP2 (HRM2_24970): GcvP2 [K00283; EC 1.4.4.2]
- HRM2_07280: Dihydrolipoyl dehydrogenase (E3 component of pyruvate and 2-oxoglutarate dehydrogenases complexes) [K00382; EC 1.8.1.4]
- lpdA (HRM2_25010): LpdA [K00382; EC 1.8.1.4]
- HRM2_43380: dehydrogenase [K00382; EC 1.8.1.4]
- gcvH (HRM2_24990): GcvH [K02437]

Modules complete in this genome:
- C1-unit interconversion, prokaryotes (M00140)
- Glycine cleavage system (M00621)
